Glycerophospholipid metabolism in Youngiibacter fragilis 232.1

Class: Membrane lipid metabolism. Proteins placed by automatic annotation (unreviewed entries).

Member: glycerol-3-phosphate dehydrogenase [NAD(P)(+)] (EC 1.1.1.94); glycerol-3-phosphate dehydrogenase (NAD(+)) (EC 1.1.1.8). Genes: gpsA (T472_0201115, V7I9E2)
  sn-glycerol 3-phosphate + NAD(+) = dihydroxyacetone phosphate + NADH + H(+) [RHEA:11092]
  sn-glycerol 3-phosphate + NADP(+) = dihydroxyacetone phosphate + NADPH + H(+) [RHEA:11096]
